guanine and guanosine salvage II in Candidatus Gallimonas gallistercoris
Subsystem of SRR22360824_bin.21 (ParkinsonLab/Chicken_microbiome), a genome-scale metabolic model of Candidatus Gallimonas gallistercoris. It holds 14 reactions and 10 genes.

1. Adenosine ribohydrolase, EC 3.2.2.1
   H2O + Adenosine -> Adenine + D-Ribose  (cytosol)
   Genes: k141_22746_19117_20076

2. Xanthosine ribohydrolase, EC 3.2.2.1
   H2O + Xanthosine <-> D-Ribose + XAN  (cytosol)
   Genes: k141_53281_6599_7687

3. N-D-ribosylpurine ribohydrolase, EC 3.2.2.1
   H2O + Nebularine <-> D-Ribose + Purine  (cytosol)
   Genes: k141_122065_148_1398

4. N-D-ribosylpurine ribohydrolase, EC 3.2.2.1
   H2O + Nebularine <-> Purine + beta-D-Ribofuranose  (cytosol)
   Genes: k141_161865_2414_1215

5. Adenosine ribohydrolase, EC 3.2.2.1
   H2O + Adenosine <-> Adenine + beta-D-Ribofuranose  (cytosol)
   Genes: k141_22746_19117_20076

6. Guanosine ribohydrolase, EC 3.2.2.1
   H2O + Guanosine <-> Guanine + beta-D-Ribofuranose  (cytosol)
   Genes: k141_50481_5826_3058

7. GMP:diphosphate 5-phospho-alpha-D-ribosyltransferase, EC 2.4.2.22
   PRPP + Guanine -> H+ + PPi + GMP  (cytosol)
   Genes: k141_192478_1613_2863

8. Inosine ribohydrolase, EC 3.2.2.1
   H2O + Inosine <-> HYXN + beta-D-Ribofuranose  (cytosol)
   Genes: k141_157253_510_2474

9. Xanthosine ribohydrolase, EC 3.2.2.1
   H2O + Xanthosine <-> XAN + beta-D-Ribofuranose  (cytosol)
   Genes: k141_122065_148_1398

10. XMP:pyrophosphate phosphoribosyltransferase, EC 2.4.2.22
   PRPP + XAN -> H+ + PPi + XMP  (cytosol)
   Genes: k141_22746_19117_20076

11. N-Ribosylnicotinamide ribohydrolase, EC 3.2.2.1
   H2O + N-Ribosylnicotinamide -> H+ + D-Ribose + Nicotinamide  (cytosol)
   Genes: k141_40304_6482_5022

12. Guanosine ribohydrolase, EC 3.2.2.1
   H2O + Guanosine -> Guanine + D-Ribose  (cytosol)
   Genes: k141_4659_950_3

13. Inosine ribohydrolase, EC 3.2.2.1
   H2O + Inosine -> HYXN + D-Ribose  (cytosol)

14. N-ribosylnicotinamide ribohydrolase, EC 3.2.2.1
   H2O + N-Ribosylnicotinamide -> H+ + Nicotinamide + beta-D-Ribofuranose  (cytosol)
   Genes: k141_203966_5464_3485

Genes: k141_192478_1613_2863, k141_22746_19117_20076, k141_40304_6482_5022, k141_4659_950_3, k141_53281_6599_7687, k141_122065_148_1398, k141_203966_5464_3485, k141_50481_5826_3058, k141_157253_510_2474, k141_161865_2414_1215